Pathway: Taurine and hypotaurine metabolism - Flagellimonas alginilytica
KEGG pathway faj00430
Organism: Flagellimonas alginilytica (Prokaryotes > Bacteria > Bacteroidota > Flagellimonas)
Projected from a reference pathway through KEGG orthologs, so not all of it need apply to this organism.
Only part of this genome's gene assignments is listed here.
Class: Metabolism > Metabolism of other amino acids

Reactions:
  Taurine => 5-L-Glutamyl-taurine. (5-L-Glutamyl)-peptide + Taurine <=> Peptide + 5-L-Glutamyl-taurine (R01687, EC 2.3.2.2). Catalysed by gamma-glutamyltranspeptidase / glutathione hydrolase: ggt (ABTP35_16025).
